Organism: Quercus lobata
Source: ValleyoakCyc enzyme list, placed on PMN pathways by enzyme name (computationally predicted pathway/genome database)

Reaction steps:
1. a dolichyl phosphate + UDP-N-acetyl-α-D-glucosamine => N-acetyl-α-D-glucosaminyl-diphosphodolichol + UMP (EC 2.7.8.15)
   no enzyme is linked to this step in the database
2. N-acetyl-α-D-glucosaminyl-diphosphodolichol + UDP-N-acetyl-α-D-glucosamine => N-acetyl-β-D-glucosaminyl-(1→4)-N-acetyl-α-D-glucosaminyl-diphosphodolichol + H+ + UDP (EC 2.4.1.141)
   enzyme: N-acetylglucosaminyldiphosphodolichol N-acetylglucosaminyltransferase, encoded by QL07P009462, QL03P004595
3. N-acetyl-β-D-glucosaminyl-(1→4)-N-acetyl-α-D-glucosaminyl-diphosphodolichol + GDP-α-D-mannose => β-D-Man-(1→4)-β-D-GlcNAc-(1→4)-α-D-GlcNAc-diphosphodolichol + H+ + GDP (EC 2.4.1.142)
   enzyme: chitobiosyldiphosphodolichol beta-mannosyltransferase, encoded by QL04P076605
4. β-D-Man-(1→4)-β-D-GlcNAc-(1→4)-α-D-GlcNAc-diphosphodolichol + GDP-α-D-mannose => α-D-Man-(1→3)-β-D-Man-(1→4)-β-D-GlcNAc-(1→4)-α-D-GlcNAc-diphosphodolichol + H+ + GDP (EC 2.4.1.132)
   enzyme: GDP-Man:Man1GlcNAc2-PP-dolichol alpha-1,3-mannosyltransferase, encoded by QL06P023676
5. α-D-Man-(1→3)-β-D-Man-(1→4)-β-D-GlcNAc-(1→4)-α-D-GlcNAc-diphosphodolichol + GDP-α-D-mannose => α-D-Man-(1→3)-[α-D-Man-(1→6)]-α-D-Man-(1→4)-β-D-GlcNAc-(1→4)-α-D-GlcNAc-diphosphodolichol + H+ + GDP (EC 2.4.1.257)
   enzyme: GDP-Man:Man2GlcNAc2-PP-dolichol alpha-1,6-mannosyltransferase, encoded by QL06P023676
6. α-D-Man-(1→3)-[α-D-Man-(1→6)]-α-D-Man-(1→4)-β-D-GlcNAc-(1→4)-α-D-GlcNAc-diphosphodolichol + 2 GDP-α-D-mannose => α-D-Man-(1→2)-α-D-Man-(1→2)-α-D-Man-(1→3)-[α-D-Man-(1→6)]-β-D-Man-(1→4)-β-D-GlcNAc-(1→4)-α-D-GlcNAc-diphosphodolichol + 2 GDP + 2 H+ (EC 2.4.1.131)
   enzyme: DP-Man:Man3GlcNAc2-PP-dolichol alpha-1,2-mannosyltransferase, encoded by QL06P052059, QL11P009420
7. α-D-Man-(1→2)-α-D-Man-(1→2)-α-D-Man-(1→3)-[α-D-Man-(1→6)]-β-D-Man-(1→4)-β-D-GlcNAc-(1→4)-α-D-GlcNAc-diphosphodolichol [in] => α-D-Man-(1→2)-α-D-Man-(1→2)-α-D-Man-(1→3)-[α-D-Man-(1→6)]-β-D-Man-(1→4)-β-D-GlcNAc-(1→4)-α-D-GlcNAc-diphosphodolichol [out]
   no enzyme is linked to this step in the database
8. GDP-α-D-mannose + a dolichyl phosphate => a dolichyl β-D-mannosyl phosphate + GDP (EC 2.4.1.83)
   no enzyme is linked to this step in the database
9. a dolichyl β-D-mannosyl phosphate [in] => a dolichyl β-D-mannosyl phosphate [out]
   no enzyme is linked to this step in the database
10. α-D-Man-(1→2)-α-D-Man-(1→2)-α-D-Man-(1→3)-[α-D-Man-(1→6)]-β-D-Man-(1→4)-β-D-GlcNAc-(1→4)-α-D-GlcNAc-diphosphodolichol + a dolichyl β-D-mannosyl phosphate => α-D-Man-(1→2)-α-D-Man-(1→2)-α-D-Man-(1→3)-[α-D-Man-(1→3)-α-D-Man-(1→6)]-β-D-Man-(1→4)-β-D-GlcNAc-(1→4)-α-D-GlcNAc-diphosphodolichol + a dolichyl phosphate + H+ (EC 2.4.1.258)
   enzyme: dolichyl-P-Man:Man5GlcNAc2-PP-dolichol alpha-1,3-mannosyltransferase, encoded by QL02P058842, QL02P059219, QL12P027136
   follows step 7
11. α-D-Man-(1→2)-α-D-Man-(1→2)-α-D-Man-(1→3)-[α-D-Man-(1→3)-α-D-Man-(1→6)]-β-D-Man-(1→4)-β-D-GlcNAc-(1→4)-α-D-GlcNAc-diphosphodolichol + a dolichyl β-D-mannosyl phosphate => α-D-Man-(1→2)-α-D-Man-(1→2)-α-D-Man-(1→3)-[α-D-Man-(1→2)-α-D-Man-(1→3)-α-D-Man-(1→6)]-β-D-Man-(1→4)-β-D-GlcNAc-(1→4)-α-D-GlcNAc-diphosphodolichol + a dolichyl phosphate + H+ (EC 2.4.1.259)
   enzyme: (mannosyl)6-(N-acetylglucosaminyl)2-diphosphodolichol:dolichyl beta-D-mannosyl phosphate mannosyl transferase, encoded by QL08P026520, QL02P095651
12. α-D-Man-(1→2)-α-D-Man-(1→2)-α-D-Man-(1→3)-[α-D-Man-(1→2)-α-D-Man-(1→3)-α-D-Man-(1→6)]-β-D-Man-(1→4)-β-D-GlcNAc-(1→4)-α-D-GlcNAc-diphosphodolichol + a dolichyl β-D-mannosyl phosphate => α-D-Man-a-(1→2)-α-D-Man-(1→2)-α-D-Man-(1→3)-[α-D-Man-(1→2)-α-D-Man-(1→3)-[α-D-Man-(1→6)]-α-D-Man-(1→6)]-β-D-Man-(1→4)-β-D-GlcNAc-(1→4)-α-D-GlcNAc-diphosphodolichol + a dolichyl phosphate + H+ (EC 2.4.1.260)
   enzyme: dolichyl-P-Man:Man7GlcNAc2-PP-dolichol alpha-1,6-mannosyltransferase, encoded by QL04P029079
13. α-D-Man-a-(1→2)-α-D-Man-(1→2)-α-D-Man-(1→3)-[α-D-Man-(1→2)-α-D-Man-(1→3)-[α-D-Man-(1→6)]-α-D-Man-(1→6)]-β-D-Man-(1→4)-β-D-GlcNAc-(1→4)-α-D-GlcNAc-diphosphodolichol + a dolichyl β-D-mannosyl phosphate => α-D-Man-(1→2)-α-D-Man-(1→2)-α-D-Man-(1→3)-[α-D-Man-(1→2)-α-D-Man-(1→3)-[α-D-Man-(1→2)-α-D-Man-(1→6)]-α-D-Man-(1→6)]-β-D-Man-(1→4)-β-D-GlcNAc-(1→4)-α-D-GlcNAc-diphosphodolichol + a dolichyl phosphate + H+ (EC 2.4.1.261)
   enzyme: (mannosyl)8-(N-acetylglucosaminyl)2-diphosphodolichol:dolichyl beta-D-mannosyl phosphate mannosyl transferase, encoded by QL08P026520, QL02P095651
14. a dolichyl phosphate + UDP-α-D-glucose => a dolichyl β-D-glucosyl phosphate + UDP (EC 2.4.1.117)
   enzyme: UDP-glucose:dolichyl-phosphate glucosyltransferase, encoded by QL08P059807
15. a dolichyl β-D-glucosyl phosphate [in] => a dolichyl β-D-glucosyl phosphate [out]
   no enzyme is linked to this step in the database
16. α-D-Man-(1→2)-α-D-Man-(1→2)-α-D-Man-(1→3)-[α-D-Man-(1→2)-α-D-Man-(1→3)-[α-D-Man-(1→2)-α-D-Man-(1→6)]-α-D-Man-(1→6)]-β-D-Man-(1→4)-β-D-GlcNAc-(1→4)-α-D-GlcNAc-diphosphodolichol + a dolichyl β-D-glucosyl phosphate => α-D-Glc-(1→3)-α-D-Man-(1→2)-α-D-Man-(1→2)-α-D-Man-(1→3)-[α-D-Man-(1→2)-α-D-Man-(1→3)-[α-D-Man-(1→2)-α-D-Man-(1→6)]-α-D-Man-(1→6)]-β-D-Man-(1→4)-β-D-GlcNAc-(1→4)-α-D-GlcNAc-diphosphodolichol + a dolichyl phosphate + H+ (EC 2.4.1.267)
   enzyme: (mannosyl)9-(N-acetylglucosaminyl)2-diphosphodolichol glucosyltransferase, encoded by QL02P098613
   follows step 13
17. α-D-Glc-(1→3)-α-D-Man-(1→2)-α-D-Man-(1→2)-α-D-Man-(1→3)-[α-D-Man-(1→2)-α-D-Man-(1→3)-[α-D-Man-(1→2)-α-D-Man-(1→6)]-α-D-Man-(1→6)]-β-D-Man-(1→4)-β-D-GlcNAc-(1→4)-α-D-GlcNAc-diphosphodolichol + a dolichyl β-D-glucosyl phosphate => α-D-Glc-(1→3)-α-D-Glc-(1→3)-α-D-Man-(1→2)-α-D-Man-(1→2)-α-D-Man-(1→3)-[α-D-Man-(1→2)-α-D-Man-(1→3)-[α-D-Man-(1→2)-α-D-Man-(1→6)]-α-D-Man-(1→6)]-β-D-Man-(1→4)-β-D-GlcNAc-(1→4)-α-D-GlcNAc-diphosphodolichol + a dolichyl phosphate + H+ (EC 2.4.1.265)
   no enzyme is linked to this step in the database
18. α-D-Glc-(1→3)-α-D-Glc-(1→3)-α-D-Man-(1→2)-α-D-Man-(1→2)-α-D-Man-(1→3)-[α-D-Man-(1→2)-α-D-Man-(1→3)-[α-D-Man-(1→2)-α-D-Man-(1→6)]-α-D-Man-(1→6)]-β-D-Man-(1→4)-β-D-GlcNAc-(1→4)-α-D-GlcNAc-diphosphodolichol + a dolichyl β-D-glucosyl phosphate => α-D-Glc-(1→2)-α-D-Glc-(1→3)-α-D-Glc-(1→3)-α-D-Man-(1→2)-α-D-Man-(1→2)-α-D-Man-(1→3)-[α-D-Man-(1→2)-α-D-Man-(1→3)-[α-D-Man-(1→2)-α-D-Man-(1→6)]-α-D-Man-(1→6)]-β-D-Man-(1→4)-β-D-GlcNAc-(1→4)-α-D-GlcNAc-diphosphodolichol + a dolichyl phosphate + H+ (EC 2.4.1.256)
   enzyme: dolichyl-P-Glc:Glc2Man9GlcNAc2-PP-dolichol alpha-1,2-glucosyltransferase, encoded by QL06P005681, QL11P021821
19. α-D-Glc-(1→2)-α-D-Glc-(1→3)-α-D-Glc-(1→3)-α-D-Man-(1→2)-α-D-Man-(1→2)-α-D-Man-(1→3)-[α-D-Man-(1→2)-α-D-Man-(1→3)-[α-D-Man-(1→2)-α-D-Man-(1→6)]-α-D-Man-(1→6)]-β-D-Man-(1→4)-β-D-GlcNAc-(1→4)-α-D-GlcNAc-diphosphodolichol + a [protein]-L-asparagine => a dolichyl diphosphate + Glc3Man9(GlcNAc)2-[protein] [in] + H+ [in] (EC 2.4.99.18)
   no enzyme is linked to this step in the database

Genes (16): QL07P009462, QL03P004595, QL04P076605, QL06P023676, LEW3, QL11P009420, QL02P058842, QL02P059219, QL12P027136, EBS3, QL02P095651, ALG12, QL08P059807, QL02P098613, QL06P005681, QL11P021821

This is the pathway protein N-glycosylation initial phase (eukaryotic)

Identifier: MANNOSYL-CHITO-DOLICHOL-BIOSYNTHESIS
Synonyms: mannosyl-chito-dolichol biosynthesis; eukaryotic N-linked glycosylation initial steps; dolichyl-diphosphooligosaccharide biosynthesis and attachment
Pathway class: Oligosaccharide Biosynthesis; Protein Glycosylation
Linked pathways: Glc3Man9(GlcNAc)2-[protein] -> protein N-glycosylation (yeast) processing in the ER; UDP-α-D-glucose -> UDP-α-D-glucose biosynthesis I; GDP-α-D-mannose -> GDP-mannose biosynthesis; a dolichyl phosphate -> dolichol and dolichyl phosphate biosynthesis
Evidence in the reference record: experimental
References: PMID 11278778, 10336995, 9878760, 16100113, 15615718, 8472892, 3896128

Summary (from the reference record of this pathway):
General Information: Eukaryotes synthesize asparagine-linked glycans using the lipid-linked precursor, dolichyl-diphosphooligosaccharide. Animals, plants, most fungi, Dictyostelium discoideum (slime mold), and Euglena gracilis use this tetradecasaccharide (14-sugar) precursor, although other protists glycosylate the precursor differently [PMID 15665075, 6088086]. The pathway for N-glycosylation is highly conserved. There is sequence similarity between some of the eukaryotic glycosyltransferases and bacterial transferases involved in murein and lipopolysaccharide biosynthesis. In addition, an N-linked protein glycosylation pathway similar to eukaryotes is found in the archaea (reviewed in [PMID 9878760]). The biosynthetic pathway for this lipid-linked precursor begins with the phosphorylation of dolichol, followed by stepwise addition of sugar residues to form the product dolichyl-diphosphooligosaccharide. This pathway is of particular interest in humans, because defects in the glycosyltransferases involved lead to congenital disorders of glycosylation. The genetic analysis of this pathway in a model organism, the budding yeast Saccharomyces cerevisiae, has helped to elucidate the molecular basis of these disorders (reviewed in [PMID 11306275]). Note that in plants, little information is known concerning the biosynthesis of dolichols [PMID 15336563]. Dolichyl phosphate is the essential carrier lipid for glycosyl residues. Each of the glycosyl residues is added by a specific glycosyltransferase, although not all have been defined [PMID 10517826]. Reactions in this pathway without defined or putative enzymes are indicated as hypothetical. The substrate specificity of these enzymes results in a highly ordered assembly of glycosyl residues [PMID 10336995]. Very little information regarding this pathway is available for the species Arabidopsis thaliana.
